Protein translocation > mitochondrion > inner mitochondrion membrane TIM22 insertion system > component Tim10
Spirodela polyrhiza, MapMan bin assignment (MapMan store resource 545)

Identifier: 23.2.4.4
Parent bin: Protein translocation > mitochondrion > inner mitochondrion membrane TIM22 insertion system

Genes assigned to this bin (1):
- spipo23g0032800
